Organism: Zea mays
Source: MapMan bin assignment (MapMan store resource 537)

Genes assigned to this bin (2):
- LOC100191751 (Cyclic nucleotide-gated ion channel 2)
- LOC100272382 (Cyclic nucleotide-gated ion channel 2)

MapMan bin: External stimuli response > temperature > sensing and signalling > temperature sensor protein (CNGC2)
Identifier: 26.4.1.1
Parent bin: External stimuli response > temperature > sensing and signalling
